D-ribose degradation in Pseudomonas cerasi

Class: Carbohydrate metabolism. Proteins placed by automatic annotation (unreviewed entries).

Sub-pathway: D-ribose 5-phosphate from beta-D-ribopyranose
Step 1 of 2: D-ribose pyranase (EC 5.4.99.62). Genes: rbsD (PL963_03158, A0A193STL5)
  beta-D-ribopyranose = beta-D-ribofuranose [RHEA:25432]
Step 2 of 2: ribokinase (EC 2.7.1.15). Genes: rbsK (PL963_03159, A0A193SRS3)
  D-ribose + ATP = D-ribose 5-phosphate + ADP + H(+) [RHEA:13697]

Not placed at a step:
Member: deoxyribokinase (EC 2.7.1.229). Genes: deoK (PL963_03511, A0A193SS73)
  2-deoxy-D-ribose + ATP = 2-deoxy-D-ribose 5-phosphate + ADP + H(+) [RHEA:30871]
